Organism: Microscilla marina ATCC 23134. Proteins placed by automatic annotation (unreviewed entries).

Sub-pathway: dUMP from dCTP
Step 1 of 1: dCTP deaminase (dUMP-forming) (EC 3.5.4.30). Genes: dcd (M23134_00671, A1ZVN0)
  dCTP + 2 H2O = dUMP + NH4(+) + diphosphate [RHEA:19205]

Pathway: dUMP biosynthesis (pyrimidine metabolism) in Microscilla marina ATCC 23134.
